# Cell cycle organisation > DNA replication > telomere replication > telomere integrity maintenance complex > component STN1

Organism: Tarenaya hassleriana
Source: MapMan bin assignment (PLAZA 5.0)

Genes assigned to this bin (1):
- THA.LOC104800748

Identifier: 13.2.5.2.1
Parent bin: Cell cycle organisation > DNA replication > telomere replication > telomere integrity maintenance complex
